Organism: Palleronia pelagia. Proteins placed by automatic annotation (unreviewed entries).

Sub-pathway: 3-deoxy-D-manno-octulosonate from D-ribulose 5-phosphate
Step 2 of 3: 3-deoxy-8-phosphooctulonate synthase (EC 2.5.1.55). Genes: kdsA (SAMN04488011_103141, A0A1H8EYT8)
  D-arabinose 5-phosphate + phosphoenolpyruvate + H2O = 3-deoxy-alpha-D-manno-2-octulosonate-8-phosphate + phosphate [RHEA:14053]

Pathway: 3-deoxy-D-manno-octulosonate biosynthesis (carbohydrate biosynthesis) in Palleronia pelagia.
